Organism: Avicennia marina
Source: MapMan bin assignment (PLAZA 5.0)

Genes assigned to this bin (1):
- MSTRG.4859

MapMan bin: Solute transport > channels > chloride anion channel (VCCN)
Identifier: 24.3.8
Parent bin: Solute transport > channels
